A KEGG organism pathway
Organism: Natronosalvus rutilus (Prokaryotes > Archaea > Methanobacteriota > Natronosalvus)
The steps and any description are KEGG's general ones. This genome's genes are matched to them by orthology.

Reaction sequence 1
(1) Chorismate => Anthranilate. Chorismate + Ammonia <=> Anthranilate + Pyruvate + H2O (R00985, EC 4.1.3.27). Catalysed by anthranilate synthase component I: trpE (NGM29_12200), pabB (NGM29_15615); anthranilate synthase component II: NGM29_12205, NGM29_15610. Alternatively: Chorismate + L-Glutamine <=> Anthranilate + Pyruvate + L-Glutamate (R00986, EC 4.1.3.27). Catalysed by anthranilate synthase component I: trpE, pabB; anthranilate synthase component II: NGM29_12205, NGM29_15610.
(2) Anthranilate <=> N-(5-Phospho-D-ribosyl)anthranilate. N-(5-Phospho-D-ribosyl)anthranilate + Diphosphate <=> Anthranilate + 5-Phospho-alpha-D-ribose 1-diphosphate (R01073, EC 2.4.2.18). Catalysed by anthranilate phosphoribosyltransferase: trpD (NGM29_12190), NGM29_17965.
(3) N-(5-Phospho-D-ribosyl)anthranilate <=> 1-(2-Carboxyphenylamino)-1-deoxy-D-ribulose 5-phosphate (R03509, EC 5.3.1.24). Catalysed by phosphoribosylanthranilate isomerase: NGM29_12195.
(4) 1-(2-Carboxyphenylamino)-1-deoxy-D-ribulose 5-phosphate <=> Indoleglycerol phosphate. 1-(2-Carboxyphenylamino)-1-deoxy-D-ribulose 5-phosphate <=> Indoleglycerol phosphate + CO2 + H2O (R03508, EC 4.1.1.48). Catalysed by indole-3-glycerol phosphate synthase: NGM29_18130.
(5) Indoleglycerol phosphate <=> L-Tryptophan. L-Serine + Indoleglycerol phosphate <=> L-Tryptophan + D-Glyceraldehyde 3-phosphate + H2O (R02722, EC 4.2.1.20). Catalysed by tryptophan synthase alpha chain: trpA (NGM29_18120); tryptophan synthase beta chain: trpB (NGM29_18125).

Reaction sequence 2 (genes listed for only part of it)
(1) Phosphoenolpyruvate + D-Erythrose 4-phosphate => 2-Dehydro-3-deoxy-D-arabino-heptonate 7-phosphate. Reaction R01826. No gene is listed for this step.
(2) 2-Dehydro-3-deoxy-D-arabino-heptonate 7-phosphate => 3-Dehydroquinate. Reaction R03083. No gene is listed for this step.
(3) 3-Dehydroquinate <=> 3-Dehydroshikimate. 3-Dehydroquinate <=> 3-Dehydroshikimate + H2O (R03084, EC 4.2.1.10). Catalysed by 3-dehydroquinate dehydratase I: NGM29_17415.
(4) 3-Dehydroshikimate <=> Shikimate. Shikimate + NADP+ <=> 3-Dehydroshikimate + NADPH + H+ (R02413, EC 1.1.1.25). Catalysed by shikimate dehydrogenase: NGM29_15625.
(5) Shikimate => Shikimate 3-phosphate. ATP + Shikimate <=> ADP + Shikimate 3-phosphate (R02412, EC 2.7.1.71). Catalysed by shikimate kinase: NGM29_12590.
(6) Shikimate 3-phosphate <=> 5-O-(1-Carboxyvinyl)-3-phosphoshikimate. Phosphoenolpyruvate + Shikimate 3-phosphate <=> Orthophosphate + 5-O-(1-Carboxyvinyl)-3-phosphoshikimate (R03460, EC 2.5.1.19). Catalysed by 3-phosphoshikimate 1-carboxyvinyltransferase: aroA (NGM29_18135).
(7) 5-O-(1-Carboxyvinyl)-3-phosphoshikimate => Chorismate. 5-O-(1-Carboxyvinyl)-3-phosphoshikimate <=> Chorismate + Orthophosphate (R01714, EC 4.2.3.5). Catalysed by chorismate synthase: aroC (NGM29_18335).

Reaction sequence 3
(1) Chorismate <=> Prephenate (R01715, EC 5.4.99.5). Catalysed by chorismate mutase: NGM29_12595.
(2) Prephenate => Phenylpyruvate. Prephenate <=> Phenylpyruvate + H2O + CO2 (R01373, EC 4.2.1.51). Catalysed by prephenate dehydratase: pheA (NGM29_03060).
(3) Phenylpyruvate <=> L-Phenylalanine. L-Phenylalanine + 2-Oxoglutarate <=> Phenylpyruvate + L-Glutamate (R00694, EC 2.6.1.1, 2.6.1.9). Catalysed by aspartate aminotransferase: NGM29_10985, NGM29_16815, NGM29_18635, NGM29_17585; histidinol-phosphate aminotransferase: hisC (NGM29_14310).

Reaction sequence 4
(1) Chorismate <=> Prephenate. Reaction R01715 (NGM29_12595), as in step 1 of reaction sequence 3.
(2) Prephenate <=> 3-(4-Hydroxyphenyl)pyruvate. Prephenate + NAD+ <=> 3-(4-Hydroxyphenyl)pyruvate + CO2 + NADH + H+ (R01728, EC 1.3.1.12). Catalysed by prephenate dehydrogenase: NGM29_16980.
(3) 3-(4-Hydroxyphenyl)pyruvate <=> L-Tyrosine. L-Tyrosine + 2-Oxoglutarate <=> 3-(4-Hydroxyphenyl)pyruvate + L-Glutamate (R00734, EC 2.6.1.1, 2.6.1.9). Catalysed by aspartate aminotransferase: NGM29_10985, NGM29_16815, NGM29_18635, NGM29_17585; histidinol-phosphate aminotransferase: hisC.

Further reactions
* L-Arogenate => L-Phenylalanine. L-Arogenate <=> L-Phenylalanine + H2O + CO2 (R00691, EC 4.2.1.51). Catalysed by prephenate dehydratase: pheA.
* Indoleglycerol phosphate <=> Indole. Indoleglycerol phosphate <=> Indole + D-Glyceraldehyde 3-phosphate (R02340, EC 4.2.1.20). Catalysed by tryptophan synthase alpha chain: trpA; tryptophan synthase beta chain: trpB.
* Indole => L-Tryptophan. L-Serine + Indole <=> L-Tryptophan + H2O (R00674, EC 4.2.1.20). Catalysed by tryptophan synthase alpha chain: trpA; tryptophan synthase beta chain: trpB.
* 6-Deoxy-5-ketofructose 1-phosphate + L-Aspartate 4-semialdehyde => 2-Amino-3,7-dideoxy-D-threo-hept-6-ulosonic acid. L-Aspartate 4-semialdehyde + 6-Deoxy-5-ketofructose 1-phosphate <=> 2-Amino-3,7-dideoxy-D-threo-hept-6-ulosonic acid + Hydroxypyruvaldehyde phosphate (R08568, EC 2.2.1.10). Catalysed by fructose-bisphosphate aldolase / 2-amino-3,7-dideoxy-D-threo-hept-6-ulosonate synthase: NGM29_18115.
* 2-Amino-3,7-dideoxy-D-threo-hept-6-ulosonic acid => 3-Dehydroquinate. 2-Amino-3,7-dideoxy-D-threo-hept-6-ulosonic acid + H2O + NAD+ <=> 3-Dehydroquinate + Ammonia + NADH + H+ (R08569, EC 1.4.1.24). Catalysed by 3-dehydroquinate synthase II: NGM29_17405.

Name of this pathway: Phenylalanine, tyrosine and tryptophan biosynthesis - Natronosalvus rutilus
KEGG pathway sawl00400
Class: Metabolism > Amino acid metabolism

Modules complete in this genome
* Tryptophan biosynthesis, chorismate => tryptophan (M00023)
